EMBL GEMs Pseudorhodobacter antarcticus KCTC 23700: Methylglyoxal Metabolism
Organism: Pseudorhodobacter antarcticus KCTC 23700
4 reactions and 5 genes.
The model file names no subsystems; reactions are grouped by the subsystem or pathway that their identifiers have in BiGG, VMH, KEGG or MetaCyc, so a group may be only a fragment of its pathway.

reaction | equation | compartment | EC | gene rule | PMID
Methylglyoxal synthase | Dihydroxyacetone phosphate → Methylglyoxal + Phosphate | cytosol | 4.2.3.3 | none (spontaneous) | -
Aldose reductase (methylglyoxal) | H+ + Methylglyoxal + Nicotinamide adenine dinucleotide phosphate - reduced → Acetol + Nicotinamide adenine dinucleotide phosphate | cytosol | 1.1.1.- | WP_050519261.1 or WP_050519906.1 or WP_050520091.1 | -
Lactoylglutathione lyase | Reduced glutathione + Methylglyoxal → (R)-S-Lactoylglutathione | cytosol | 4.4.1.5 | WP_050519367.1 | -
Hydroxyacylglutathione hydrolase | H2O + (R)-S-Lactoylglutathione → Reduced glutathione + H+ + D-Lactate | cytosol | 3.1.2.6 | WP_050521290.1 | -